Pathway: Cyanoamino acid metabolism - Pseudonocardia autotrophica
KEGG pathway paut00460
Organism: Pseudonocardia autotrophica (Prokaryotes > Bacteria > Actinomycetota > Pseudonocardia)
The steps and any description are KEGG's general ones. This genome's genes are matched to them by orthology.
Class: Metabolism > Metabolism of other amino acids

## Reactions
Formamide => Ammonia. Formamide + H2O <=> Formate + Ammonia (R00524, EC 3.5.1.49). Catalysed by formamidase: Pdca_00370.
alpha-Aminopropiononitrile => Alanine. alpha-Aminopropiononitrile + 2 H2O <=> Alanine + Ammonia (R03542, EC 3.5.5.1). Catalysed by nitrilase: Pdca_63180.
gamma-Amino-gamma-cyanobutanoate => Glutamate. gamma-Amino-gamma-cyanobutanoate + 2 H2O <=> Glutamate + Ammonia (R01887, EC 3.5.5.1). Catalysed by nitrilase: Pdca_63180.
3-Cyano-L-alanine => gamma-Glutamyl-beta-cyanoalanine. 3-Cyano-L-alanine + L-Glutamate <=> gamma-Glutamyl-beta-cyanoalanine + H2O (R03970, EC 2.3.2.2). Catalysed by gamma-glutamyltranspeptidase / glutathione hydrolase: ggt (Pdca_00860).
3-Aminopropiononitrile => gamma-Glutamyl-beta-aminopropiononitrile. 3-Aminopropiononitrile + L-Glutamate <=> gamma-Glutamyl-beta-aminopropiononitrile + H2O (R03971, EC 2.3.2.2). Catalysed by gamma-glutamyltranspeptidase / glutathione hydrolase: ggt.
Dhurrin => (S)-4-Hydroxymandelonitrile. Dhurrin + H2O <=> (S)-4-Hydroxymandelonitrile + beta-D-Glucose (R10035, EC 3.2.1.21). Catalysed by beta-glucosidase: Pdca_52570.
Glycine <=> L-Serine. 5,10-Methylenetetrahydrofolate + Glycine + H2O <=> Tetrahydrofolate + L-Serine (R00945, EC 2.1.2.1). Catalysed by glycine hydroxymethyltransferase: glyA_1 (Pdca_14160), glyA_2 (Pdca_55130), glyA_3 (Pdca_63190).
Prunasin => Mandelonitrile. Prunasin + H2O <=> Mandelonitrile + D-Glucose (R02558, EC 3.2.1.21). Catalysed by beta-glucosidase: Pdca_52570.
Amygdalin => Prunasin. Prunasin + D-Glucose <=> Amygdalin + H2O (R02985, EC 3.2.1.21). Catalysed by beta-glucosidase: Pdca_52570.
Lotaustralin => (2R)-2-Hydroxy-2-methylbutanenitrile. Lotaustralin + H2O <=> (2R)-2-Hydroxy-2-methylbutanenitrile + beta-D-Glucose (R10039, EC 3.2.1.21). Catalysed by beta-glucosidase: Pdca_52570.
Linamarin => Acetone cyanohydrin. Linamarin + H2O <=> Acetone cyanohydrin + beta-D-Glucose (R10040, EC 3.2.1.21). Catalysed by beta-glucosidase: Pdca_52570.
